Organism: Lonicera japonica
Source: MapMan bin assignment (PLAZA 5.0)

Ribosomal protein S6 (3):
Lj8C51T16, Lj2A58T93, Lj5A119G35

S6K-dependent protein translation regulator (3):
Lj4P705T38, Lj5A101G108, Lj9A473G60

MapMan bin: Multi-process regulation > TOR (Target Of Rapamycin) signalling > TOR kinase substrates
Identifier: 27.10.2
Parent bin: Multi-process regulation > TOR (Target Of Rapamycin) signalling
Child terms with annotated genes: Multi-process regulation > TOR (Target Of Rapamycin) signalling > TOR kinase substrates > TOR-dependent ribosomal protein S6 kinase (S6K) (3); Multi-process regulation > TOR (Target Of Rapamycin) signalling > TOR kinase substrates > S6K-dependent protein translation regulator (MRF) (3)
